A KEGG organism pathway
Organism: Lactococcus formosensis (Prokaryotes > Bacteria > Bacilli > Lactococcus)
Genes are placed on KEGG's reference pathway by orthology. The organism may not use every step.
Only part of this genome's gene assignments is listed here.

Reaction sequence 1
1. beta-D-Glucose 6-phosphate => D-Glucono-1,5-lactone 6-phosphate. beta-D-Glucose 6-phosphate + NADP+ <=> D-Glucono-1,5-lactone 6-phosphate + NADPH + H+ (R02736, EC 1.1.1.363, 1.1.1.49). Catalysed by glucose-6-phosphate 1-dehydrogenase: zwf (LMK00_11340). Alternatively: beta-D-Glucose 6-phosphate + NAD+ <=> D-Glucono-1,5-lactone 6-phosphate + NADH + H+ (R10907, EC 1.1.1.363). Catalysed by glucose-6-phosphate 1-dehydrogenase: zwf.
2. D-Glucono-1,5-lactone 6-phosphate => 6-Phospho-D-gluconate. D-Glucono-1,5-lactone 6-phosphate + H2O <=> 6-Phospho-D-gluconate (R02035, EC 3.1.1.31). Catalysed by 6-phosphogluconolactonase: LMK00_10850.
3. 6-Phospho-D-gluconate => D-Ribulose 5-phosphate. 6-Phospho-D-gluconate + NADP+ <=> D-Ribulose 5-phosphate + CO2 + NADPH + H+ (R01528, EC 1.1.1.44). Catalysed by 6-phosphogluconate dehydrogenase: gnd (LMK00_07530), gndA (LMK00_08910). Alternatively: 6-Phospho-D-gluconate + NAD+ <=> D-Ribulose 5-phosphate + CO2 + NADH + H+ (R10221, EC 1.1.1.343). Catalysed by 6-phosphogluconate dehydrogenase: gnd, gndA.

Reaction sequence 2 (genes listed for only part of it)
1. beta-D-Glucose 6-phosphate => D-Glucono-1,5-lactone 6-phosphate. Reaction R02736 (zwf), as in step 1 of reaction sequence 1. Alternatively: Reaction R10907 (zwf), as in step 1 of reaction sequence 1.
2. D-Glucono-1,5-lactone 6-phosphate => 6-Phospho-D-gluconate. Reaction R02035 (LMK00_10850), as in step 2 of reaction sequence 1.
3. 6-Phospho-D-gluconate => D-Ribulose 5-phosphate. Reaction R01528 (gnd, gndA), as in step 3 of reaction sequence 1. Alternatively: Reaction R10221 (gnd, gndA), as in step 3 of reaction sequence 1.
4. D-Ribulose 5-phosphate <=> D-Xylulose 5-phosphate (R01529, EC 5.1.3.1). Catalysed by ribulose-phosphate 3-epimerase: rpe (LMK00_09740).
5. From the product of step 3: D-Ribulose 5-phosphate <=> D-Ribose 5-phosphate. D-Ribose 5-phosphate <=> D-Ribulose 5-phosphate (R01056, EC 5.3.1.6). Catalysed by ribose 5-phosphate isomerase A: rpiA (LMK00_11380).
6. D-Ribose 5-phosphate + D-Xylulose 5-phosphate <=> Sedoheptulose 7-phosphate + D-Glyceraldehyde 3-phosphate. Sedoheptulose 7-phosphate + D-Glyceraldehyde 3-phosphate <=> D-Ribose 5-phosphate + D-Xylulose 5-phosphate (R01641, EC 2.2.1.1). Catalysed by transketolase: tkt (LMK00_07955).
7. Sedoheptulose 7-phosphate + D-Glyceraldehyde 3-phosphate <=> D-Erythrose 4-phosphate + D-Fructose 6-phosphate. Reaction R08575.
8. D-Erythrose 4-phosphate + D-Xylulose 5-phosphate <=> D-Fructose 6-phosphate + D-Glyceraldehyde 3-phosphate. D-Fructose 6-phosphate + D-Glyceraldehyde 3-phosphate <=> D-Erythrose 4-phosphate + D-Xylulose 5-phosphate (R01067, EC 2.2.1.1). Catalysed by transketolase: tkt.
9. D-Fructose 6-phosphate <=> alpha-D-Glucose 6-phosphate. alpha-D-Glucose 6-phosphate <=> D-Fructose 6-phosphate (R13199, EC 5.3.1.9). Catalysed by glucose-6-phosphate isomerase: LMK00_10875.
10. alpha-D-Glucose 6-phosphate <=> beta-D-Glucose 6-phosphate (R02739, EC 5.3.1.9). Catalysed by glucose-6-phosphate isomerase: LMK00_10875.

Reaction sequence 3 (genes listed for only part of it)
1. D-Ribulose 5-phosphate + Formaldehyde <=> D-arabino-Hex-3-ulose 6-phosphate. Reaction R05338.
2. D-arabino-Hex-3-ulose 6-phosphate <=> D-Fructose 6-phosphate. Reaction R05339.
3. D-Fructose 6-phosphate => D-Fructose 1,6-bisphosphate. ATP + D-Fructose 6-phosphate <=> ADP + D-Fructose 1,6-bisphosphate (R00756, EC 2.7.1.11). Catalysed by 6-phosphofructokinase 1: pfkA (LMK00_03300).
4. D-Fructose 1,6-bisphosphate <=> D-Glyceraldehyde 3-phosphate. D-Fructose 1,6-bisphosphate <=> Glycerone phosphate + D-Glyceraldehyde 3-phosphate (R01068, EC 4.1.2.13). Catalysed by fructose-bisphosphate aldolase, class II: LMK00_09685.

Further reactions
- 2-Dehydro-3-deoxy-6-phospho-D-gluconate <=> D-Glyceraldehyde 3-phosphate + Pyruvate (R05605, EC 4.1.2.14). Catalysed by 2-dehydro-3-deoxyphosphogluconate aldolase / (4S)-4-hydroxy-2-oxoglutarate aldolase: LMK00_03910, LMK00_08150.
- D-Ribose 5-phosphate <=> 5-Phospho-alpha-D-ribose 1-diphosphate. ATP + D-Ribose 5-phosphate <=> AMP + 5-Phospho-alpha-D-ribose 1-diphosphate (R01049, EC 2.7.6.1). Catalysed by ribose-phosphate pyrophosphokinase: LMK00_07675, LMK00_09455.
- 2-Dehydro-3-deoxy-D-gluconate => 2-Dehydro-3-deoxy-6-phospho-D-gluconate. ATP + 2-Dehydro-3-deoxy-D-gluconate <=> ADP + 2-Dehydro-3-deoxy-6-phospho-D-gluconate (R01541, EC 2.7.1.45). Catalysed by 2-dehydro-3-deoxygluconokinase: LMK00_03905, LMK00_08155.
- D-Fructose 1,6-bisphosphate => D-Fructose 6-phosphate. D-Fructose 1,6-bisphosphate + H2O <=> D-Fructose 6-phosphate + Orthophosphate (R00762, EC 3.1.3.11). Catalysed by fructose-1,6-bisphosphatase III: LMK00_08510.
- alpha-D-Glucose 6-phosphate <=> beta-D-Fructose 6-phosphate (R02740, EC 5.3.1.9). Catalysed by glucose-6-phosphate isomerase: LMK00_10875.
- D-Gluconic acid => 6-Phospho-D-gluconate. ATP + D-Gluconic acid <=> ADP + 6-Phospho-D-gluconate (R01737, EC 2.7.1.12). Catalysed by gluconokinase: gntK (LMK00_07525).
- D-Ribose <=> D-Ribose 5-phosphate. ATP + D-Ribose <=> ADP + D-Ribose 5-phosphate (R01051, EC 2.7.1.15). Catalysed by ribokinase: rbsK (LMK00_06055).
- alpha-D-Ribose 1-phosphate <=> D-Ribose 5-phosphate (R01057, EC 5.4.2.2, 5.4.2.7). Catalysed by phosphoglucomutase: LMK00_09210; phosphopentomutase: LMK00_03595.
- 2-Deoxy-D-ribose 1-phosphate <=> 2-Deoxy-D-ribose 5-phosphate (R02749, EC 5.4.2.7). Catalysed by phosphopentomutase: LMK00_03595.
- 2-Deoxy-D-ribose 5-phosphate <=> D-Glyceraldehyde 3-phosphate. 2-Deoxy-D-ribose 5-phosphate <=> D-Glyceraldehyde 3-phosphate + Acetaldehyde (R01066, EC 4.1.2.4). Catalysed by deoxyribose-phosphate aldolase: deoC (LMK00_07040).
- Deoxyribose <=> 2-Deoxy-D-ribose 5-phosphate. 2-Deoxy-D-ribose 5-phosphate + ADP <=> Deoxyribose + ATP (R02750, EC 2.7.1.15). Catalysed by ribokinase: rbsK.

The pathway described above: Pentose phosphate pathway - Lactococcus formosensis
KEGG pathway lfo00030
Class: Metabolism > Carbohydrate metabolism

Modules complete in this genome
- Glucuronate degradation, glucuronate => pyruvate + glyceraldehyde-3P (M00061)
- PRPP biosynthesis, ribose-5P => PRPP (M00005)
- Pentose phosphate pathway, oxidative phase, glucose-6P => ribulose-5P (M00006)
